A KEGG organism pathway
Organism: Luteibacter pinisoli (Prokaryotes > Bacteria > other Gammaproteobacteria > Luteibacter)
Genes are placed on KEGG's reference pathway by orthology. The organism may not use every step.

Genes:
FIV34_01475: RNA pyrophosphohydrolase [K08311; EC 3.6.1.-]
FIV34_07150: ribonuclease E [K08300; EC 3.1.26.12]
FIV34_02000: DEAD/DEAH box helicase [K03732; EC 5.6.2.7]
FIV34_13845: phosphopyruvate hydratase [K01689; EC 4.2.1.11]
pnp (FIV34_13295): polyribonucleotide nucleotidyltransferase [K00962; EC 2.7.7.8]
FIV34_14575: DEAD/DEAH box helicase [K11927; EC 5.6.2.7]
rnr (FIV34_07580): ribonuclease R [K12573; EC 3.1.13.1]
FIV34_14595: DEAD/DEAH box helicase [K05592; EC 5.6.2.7]
recQ (FIV34_04725): DNA helicase RecQ [K03654; EC 5.6.2.4]
FIV34_01990: transcription termination factor Rho [K03628]
dnaK (FIV34_12845): molecular chaperone DnaK [K04043]
groL (FIV34_02805): chaperonin GroEL [K04077; EC 5.6.1.7]
hfq (FIV34_14055): RNA chaperone Hfq [K03666]
ppk1 (FIV34_13975): polyphosphate kinase 1 [K00937; EC 2.7.4.1]
ppk1 (FIV34_14920): polyphosphate kinase 1 [K00937; EC 2.7.4.1]
ppk2 (FIV34_04875): polyphosphate kinase 2 [K22468; EC 2.7.4.34]
pcnB (FIV34_13890): polynucleotide adenylyltransferase PcnB [K00970; EC 2.7.7.19]

This pathway is RNA degradation - Luteibacter pinisoli.
KEGG pathway lpy03018
Class: Genetic Information Processing > Folding, sorting and degradation
